Organism: Deinococcus psychrotolerans. Proteins placed by automatic annotation (unreviewed entries).

Sub-pathway: dimethylallyl diphosphate from (2E)-4-hydroxy-3-methylbutenyl diphosphate
Step 1 of 1: 4-hydroxy-3-methylbut-2-enyl diphosphate reductase (EC 1.17.7.4). Genes: ispH (EHF33_02890, A0A3G8YH78)
  isopentenyl diphosphate + 2 oxidized [2Fe-2S]-[ferredoxin] + H2O = (2E)-4-hydroxy-3-methylbut-2-enyl diphosphate + 2 reduced [2Fe-2S]-[ferredoxin] + 2 H(+) [RHEA:24488]
  dimethylallyl diphosphate + 2 oxidized [2Fe-2S]-[ferredoxin] + H2O = (2E)-4-hydroxy-3-methylbut-2-enyl diphosphate + 2 reduced [2Fe-2S]-[ferredoxin] + 2 H(+) [RHEA:24825]

Pathway: dimethylallyl diphosphate biosynthesis (isoprenoid biosynthesis) in Deinococcus psychrotolerans.
